A KEGG organism pathway
Organism: Rasiella rasia (Prokaryotes > Bacteria > Bacteroidota > Rasiella)
Projected from a reference pathway through KEGG orthologs, so not all of it need apply to this organism.
Only part of this genome's gene assignments is listed here.

[Genes]
  ffs (G5B37_04335): signal recognition particle 4.5S RNA [K01983]
  secA (G5B37_13800): preprotein translocase subunit SecA [K03070; EC 7.4.2.8]
  secE (G5B37_05560): preprotein translocase subunit SecE [K03073]
  secG (G5B37_07265): preprotein translocase subunit SecG [K03075]
  secY (G5B37_06430): preprotein translocase subunit SecY [K03076]
  lepB (G5B37_01030): signal peptidase I [K03100; EC 3.4.21.89]
  ffh (G5B37_06255): signal recognition particle subunit SRP54 [K03106; EC 3.6.5.4]
  ftsY (G5B37_05285): fused signal recognition particle receptor [K03110]
  tatC (G5B37_14070): sec-independent protein translocase protein TatC [K03118]
  yajC (G5B37_04905): preprotein translocase subunit YajC [K03210]
  yidC (G5B37_05170): YidC/Oxa1 family membrane protein insertase [K03217]

This pathway is Protein export - Rasiella rasia.
KEGG pathway mgel03060
Class: Genetic Information Processing > Folding, sorting and degradation
